Carbohydrate-active enzymes of one genome, by CAZy family (locus or protein name [GenBank protein]).
Glycoside Hydrolases (GH) in 51 proteins; GlycosylTransferases (GT) in 42 proteins; Carbohydrate Esterases (CE) in 3 proteins; Carbohydrate-Binding Modules (CBM) in 5 proteins

GH2
  J5A51_03785 [QUB85406.1]
  J5A51_03055 [QUB86256.1]
  J5A51_08225 [QUB87434.1]
  J5A51_06280 [QUB87085.1]
  J5A51_01890 [QUB86042.1]
GH3
  J5A51_08785 [QUB87534.1]
GH5
  J5A51_08805 [QUB87538.1]
  J5A51_11325 [QUB86659.1]
GH13
  J5A51_05585 [QUB85710.1]
  J5A51_06410 [QUB87110.1]
  J5A51_12670 (PulA) [QUB86905.1]
  J5A51_12675 [QUB86906.1]
  J5A51_12630 [QUB87660.1]
GH16
  J5A51_06440 [QUB87116.1]
GH18
  J5A51_07105 [QUB87240.1]
GH20
  J5A51_03045 [QUB85275.1]
  J5A51_00575 [QUB85811.1]
  J5A51_11235 [QUB86641.1]
GH23
  J5A51_08030 [QUB87402.1]
GH24
  J5A51_02725 [QUB86252.1]
GH25
  J5A51_04780 [QUB85571.1]
  J5A51_00170 [QUB85739.1]
  J5A51_02480 [QUB86149.1]
  J5A51_03335 [QUB85322.1]
  J5A51_05080 [QUB85622.1]
GH27
  J5A51_06955 [QUB87212.1]
GH29
  J5A51_01870 [QUB86038.1]
  J5A51_03840 [QUB85416.1]
  J5A51_07850 [QUB87370.1]
GH32
  J5A51_12840 [QUB86938.1]
GH33
  J5A51_03820 [QUB85412.1]
  J5A51_03065 [QUB85277.1]
GH36
  J5A51_12525 [QUB86880.1]
GH57
  J5A51_10635 [QUB86525.1]
GH73+CBM50
  J5A51_09990 [QUB86416.1]
GH84
  J5A51_05975 [QUB87025.1]
GH85
  J5A51_02245 [QUB86107.1]
  J5A51_02250 [QUB86108.1]
GH92
  J5A51_00345 [QUB85765.1]
  J5A51_00580 [QUB85812.1]
  J5A51_00570 [QUB85810.1]
GH95
  J5A51_03050 [QUB85276.1]
GH97
  J5A51_05710 [QUB86978.1]
GH109
  J5A51_05600 [QUB85713.1]
GH123
  J5A51_03815 (fragment) [QUB85411.1]
GH125
  J5A51_04265 [QUB85492.1]
GH130
  J5A51_00565 [QUB85809.1]
GH133
  J5A51_10645 [QUB86527.1]
GHnc
  J5A51_02435 [QUB86140.1]
GT2
  J5A51_03985 [QUB85441.1]
  J5A51_07360 [QUB87287.1]
  J5A51_06080 [QUB87046.1]
  J5A51_06450 [QUB87118.1]
  J5A51_09935 [QUB86406.1]
  J5A51_12755 [QUB86921.1]
  J5A51_00630 [QUB85821.1]
  J5A51_10910 [QUB86578.1]
  J5A51_09940 [QUB86407.1]
  J5A51_06490 [QUB87126.1]
  J5A51_01485 [QUB85965.1]
  J5A51_12340 [QUB87657.1]
  J5A51_09915 [QUB86402.1]
  J5A51_08610 [QUB87507.1]
  J5A51_01565 [QUB85979.1]
  J5A51_01495 [QUB85967.1]
  J5A51_01500 [QUB85968.1]
  J5A51_09625 [QUB86352.1]
GT3
  J5A51_06560 [QUB87137.1]
GT4
  J5A51_09960 [QUB86410.1]
  J5A51_06485 [QUB87125.1]
  J5A51_06465 [QUB87121.1]
  J5A51_09945 [QUB86408.1]
  J5A51_06495 [QUB87127.1]
  J5A51_12760 [QUB86922.1]
  J5A51_10640 [QUB86526.1]
GT5
  J5A51_05035 (fragment) [QUB85615.1]
GT19
  J5A51_08005 (LpxB) [QUB87398.1]
GT28
  J5A51_12435 (MurG) [QUB86862.1]
GT30
  J5A51_12100 [QUB86801.1]
GT35
  J5A51_06565 (GlgP) [QUB87138.1]
GT51
  J5A51_09550 [QUB86338.1]
  J5A51_04200 [QUB85480.1]
  J5A51_04910 (MtgA) [QUB85593.1]
GT119
  J5A51_12430 [QUB86861.1]
  J5A51_11350 [QUB86664.1]
GT122
  J5A51_09925 [QUB86404.1]
GTnc
  J5A51_06200 [QUB87070.1]
  J5A51_03120 [QUB85286.1]
  J5A51_00710 [QUB85836.1]
  J5A51_03125 [QUB85287.1]
  J5A51_09920 [QUB86403.1]
CE4
  J5A51_09740 [QUB86369.1]
CE11
  J5A51_09565 [QUB86341.1]
CE20
  J5A51_09580 [QUB86344.1]
CBM20+GH77
  J5A51_12665 [QUB86904.1]
CBM48+GH13
  J5A51_04585 [QUB85547.1]
CBM50
  J5A51_12740 [QUB86918.1]
  J5A51_09455 [QUB86322.1]

This is Prevotella fusca JCM 17724 W1435.